Neuroactive ligand-receptor interaction - Meriones unguiculatus (Mongolian gerbil)
KEGG pathway mun04080
Organism: Meriones unguiculatus (Mongolian gerbil) (Eukaryotes > Animals > Mammals > Rodents)
Genes are placed on KEGG's reference pathway by orthology. The organism may not use every step.
Class: Environmental Information Processing > Signaling molecules and interaction

Interactions and regulation (reference wiring, genes placed by orthology)
* Key: -> activation, -| inhibition, => induced expression, =| repressed expression, --- binding, -+- dissociation, ..> indirect effect, -/- lost interaction, ... state change.
* Acetylcholine -> Chrm1 group (Chrm1, Chrm2, Chrm3, Chrm4, Chrm5)
* L-Adrenaline/L-Noradrenaline -> Adra1a group (Adra1a, Adra1b, Adra1d, Adra2a, Adra2b, Adra2c, Adrb1, Adrb2, Adrb3, 110555627 [ADRA2A])
* Dopamine -> Drd1 group (Drd1, Drd2, Drd3, Drd4)
* Ghrl -> Ghsr
* Kiss1 -> Kiss1r
* Pomc -> Mc1r group (Mc1r, Mc2r, Mc3r, Mc4r, Mc5r)
* F2 group (F2, Plg, Gzma, 110539819 [PRSS1_2_3], 110543493 [PRSS1_2_3], 110553944 [PRSS1_2_3], 110553945 [PRSS1_2_3], 110553967 [PRSS1_2_3], 110553970 [PRSS1_2_3], 110553971 [PRSS1_2_3], 110565885 [CTSG], 110549646 [GZMA]) -> F2r group (F2r, F2rl1, F2rl2, F2rl3)
* Uts2/Uts2b -> Uts2r
* Avp -> Avpr1a/Avpr1b/Avpr2
* Anandamide/2-Arachidonoylglycerol -> Cnr1/Cnr2
* 2-Acetyl-1-alkyl-sn-glycero-3-phosphocholine -> Ptafr
* Adm2/Iapp -> Calcr/Calcrl
* Crh group (Crh, Ucn, Ucn3, Ucn2) -> Crhr1/Crhr2
* Calcitonin -> Calcr/Calcrl
* Slurp1 group (Slurp1, Slurp2, Lypd6, Lypd6b, Lynx1) -> Chrna1 group (Chrna1, Chrna2, Chrna3, Chrna4, Chrna5, Chrna6, Chrna9, Chrna10, Chrnb1, Chrnb2, Chrnb3, Chrnb4, Chrnd, Chrne, Chrng, 110561495 [CHRNA7])
* N-Acetylaspartylglutamate -> Grin1 group (Grin1, Grin2a, Grin2c, Grin2d, Grin3a, Grin3b)
* 4-Aminobutanoate -> Gabra6 group (Gabra6, Gabra1, Gabra5, Gabra4, Gabra2, Gabra3, Gabrb3, Gabrb2, Gabrb1, Gabrd, Gabre, Gabrg1, Gabrg2, Gabrg3, Gabrp, Gabrr1, Gabrr2, Gabrr3)
* Acetylcholine -> Chrna1 group
* Serotonin -> Htr1d group (Htr1d, Htr1b, Htr1f, Htr1a, Htr2c, Htr2a, Htr2b, Htr4, Htr5a, Htr6, Htr7, 110563120 [HTR5])
* Histamine -> Hrh1 group (Hrh1, Hrh2, Hrh3, Hrh4)
* Npff/Npvf -> Npffr1/Npffr2
* Prlh -> Prlhr
* Gnrh1 -> Gnrhr
* Trh -> Trhr/110545207 [TRHR]
* Gip -> Gipr
* Gcg -> Gcgr
* Gcg -> Glp1r/Glp2r
* ATP/UTP/ADP -> P2rx1 group (P2rx1, P2rx2, P2rx3, P2rx4, P2rx5, P2rx7, P2rx6)
* L-Glutamate -> Gria1 group (Gria1, Gria2, Gria3, Gria4, Grik1, Grik2, Grik3, Grik4, Grik5, Grid1, Grid2, Grin1, Grin2a, Grin2c, Grin2d, Grin3a, Grin3b)
* L-Aspartate -> Gria1 group
* L-Cysteate -> Gria1 group
* L-Homocysteic acid -> Gria1 group
* Apela/110557548 [APELA] -> Aplnr
* Agt -> Agtr1/Agtr2/110539373 [AGTR1]
* Apln -> Aplnr
* Npy/Pyy/Ppy -> Npy1r group (Npy1r, Npy2r, Npy4r2, Npy5r, Gpr83, 110562727 [NPY6R], 110541522 [GPR83])
* Npb -> Npbwr1/Npbwr2
* Nps -> Npsr1
* Fshb/Cga -> Fshr
* Lhb/Cga -> Lhcgr
* Tshb/Cga -> Tshr
* Gpha2/Gphb5 -> Tshr
* Melatonin -> Mtnr1a/Mtnr1b/Gpr50
* 1-Acyl-sn-glycerol 3-phosphate -> Lpar4 group (Lpar4, Lpar1, Lpar2, Lpar3)
* Ghrh -> Ghrhr
* Pth/Pth2 -> Pth1r/Pth2r
* Adcyap1 -> Adcyap1r1
* Glycine -> Glra1 group (Glra1, Glra2, Glra3, Glrb)
* beta-Alanine -> Glra1 group
* Taurine -> Glra1 group
* N-Arachidonyldopamine -> Trpv1
* Nmb/Grp -> Nmbr/Grpr/Brs3
* Kng1 -> Bdkrb1/Bdkrb2
* C3 -> C3ar1
* Bombesin -> Nmbr/Grpr/Brs3
* Nts -> Ntsr1/Ntsr2
* Pomc/Penk/Pdyn -> Oprd1 group (Oprd1, Oprk1, Oprm1, Oprl1)
* Morphine -> Oprd1 group
* Endomorphin-1/Endomorphin-2 -> Oprd1 group
* Prostaglandin D2 -> Ptgdr
* Prostaglandin E2 -> Ptger1 group (Ptger1, Ptger2, Ptger3, Ptger4)
* Sphingosine 1-phosphate/Sphinganine 1-phosphate -> S1pr1 group (S1pr1, S1pr3, S1pr2, S1pr4, S1pr5)
* Leukotriene B4 -> Ltb4r/Ltb4r2
* Vip -> Vipr1
* N-Oleoyldopamine -> Trpv1
* Anandamide -> Trpv1
* Porphyrin -> Tspo2/Tspo
* Palmitoylethanolamide -> Trpv1
* C5 -> C5ar1
* Cck -> Cckar/Cckbr
* Oxt -> Oxtr
* Sst/Cort -> Sstr1 group (Sstr1, Sstr2, Sstr3, Sstr4, Sstr5)
* Hcrt -> Hcrtr1/Hcrtr2
* Prostaglandin F2alpha -> Ptgfr
* Prostaglandin I2 -> Ptgir
* Thromboxane A2 -> Tbxa2r
* Agt -> Mas1
* Rln3/Insl3/110547010 [RLN1_2] -> Rxfp1/Rxfp3/Rxfp4
* L-Glutamate/L-Aspartate/L-Cysteate -> Grm1 group (Grm1, Grm2, Grm3, Grm4, Grm5, Grm6, Grm7, Grm8)
* 110547057 [GH] -> Ghr
* Cortisol -> Nr3c1
* Triiodothyronine/Thyroxine -> Thra/Thrb
* Edn1/Edn2/Edn3 -> Ednra/Ednrb
* Gal -> Galr1/Galr2/Galr3
* Spx -> Galr1/Galr2/Galr3
* Tac1/Tac4 -> Tacr1
* Tac1 -> Tacr2
* Tac3 -> Tacr3
* Adenosine -> Adora1 group (Adora1, Adora2a, Adora2b, Adora3)
* ATP/UTP/ADP -> P2ry2 group (P2ry2, P2ry1, P2ry4, P2ry6, Lpar6, P2ry10, Lpar4, Gpr35, P2ry14, P2ry13, 110544941 [P2RY10])
* Leukotriene C4/Leukotriene D4/Leukotriene E4 -> Cysltr1/Cysltr2
* 4-Aminobutanoate -> Gabbr2/Gabbr1/Gpr156
* Lep -> Lepr
* 110542666 [PRL] group (110542666 [PRL], 110542667 [PRL], 110543443 [PRL], 110563396 [PRL], 110563397 [PRL], 110563905 [PRL], 110564591 [PRL], 110564593 [PRL], 110564594 [PRL]) -> Prlr
* Progesterone -> Pgrmc2/Pgrmc1
* Progesterone -> Paqr9
* Progesterone -> Pgrmc2/Pgrmc1

Genes
* 110539819: trypsin-4 [K01312; EC 3.4.21.4]
* 110543493: cationic trypsin-3 [K01312; EC 3.4.21.4]
* 110553944: cationic trypsin-3-like [K01312; EC 3.4.21.4]
* 110553945: trypsin V-A [K01312; EC 3.4.21.4]
* 110553967: trypsin-4-like [K01312; EC 3.4.21.4]
* 110553970: trypsin-4 [K01312; EC 3.4.21.4]
* 110553971: trypsin-4 isoform X1 [K01312; EC 3.4.21.4]
* F2 (110549882): prothrombin isoform X1 [K01313; EC 3.4.21.5]
* Plg (110554863): plasminogen isoform X1 [K01315; EC 3.4.21.7]
* 110565885: cathepsin G-like [K01319; EC 3.4.21.20]
* Gzma (110549641): granzyme A [K01352; EC 3.4.21.78]
* 110549646: granzyme A-like [K01352; EC 3.4.21.78]
* Kng1 (110548116): kininogen-1 isoform X1 [K03898]
* F2r (110551097): proteinase-activated receptor 1 [K03914]
* Bdkrb1 (110555926): B1 bradykinin receptor [K03915]
* Bdkrb2 (110555920): B2 bradykinin receptor isoform X1 [K03916]
* C3 (110545607): complement C3 [K03990]
* C5 (110563762): complement C5 isoform X1 [K03994]
* C3ar1 (110556294): C3a anaphylatoxin chemotactic receptor isoform X2 [K04009]
* C5ar1 (110561320): C5a anaphylatoxin chemotactic receptor 1 [K04010]
* Chrm1 (110557477): muscarinic acetylcholine receptor M1 [K04129]
* Chrm2 (110557978): muscarinic acetylcholine receptor M2 [K04130]
* Chrm3 (110551449): muscarinic acetylcholine receptor M3 [K04131]
* Chrm4 (110549888): muscarinic acetylcholine receptor M4 [K04132]
* Chrm5 (110555487): muscarinic acetylcholine receptor M5 [K04133]
* Adra1a (110559305): alpha-1A adrenergic receptor [K04135]
* Adra1b (110555459): alpha-1B adrenergic receptor isoform X1 [K04136]
* Adra1d (110557138): alpha-1D adrenergic receptor [K04137]
* 110555627: adrenergic receptor alpha-2A [K04138]
* Adra2a (132646016): adrenergic receptor alpha-2A [K04138]
* Adra2b (110560927): adrenergic receptor alpha-2B [K04139]
* Adra2c (110562357): adrenergic receptor alpha-2C [K04140]
* Adrb1 (110545114): beta-1 adrenergic receptor [K04141]
* Adrb2 (110562030): beta-2 adrenergic receptor [K04142]
* Adrb3 (110550203): beta-3 adrenergic receptor [K04143]
* Drd1 (110554059): D(1A) dopamine receptor [K04144]
* Drd2 (110546462): D(2) dopamine receptor isoform X1 [K04145]
* Drd3 (110557780): D(3) dopamine receptor [K04146]
* Drd4 (110553893): D(4) dopamine receptor [K04147]
* Hrh1 (110548917): histamine H1 receptor [K04149]
* Hrh2 (110554064): histamine H2 receptor [K04150]
* Hrh3 (110554007): histamine receptor H3 [K04151]
* Hrh4 (110559944): histamine receptor H4 [K04152]
* Htr1d (110545408): 5-hydroxytryptamine receptor 1 [K04153]
* Htr1b (110560676): 5-hydroxytryptamine receptor 1 [K04153]
* Htr1f (110562782): 5-hydroxytryptamine receptor 1 [K04153]
* Htr1a (110565497): 5-hydroxytryptamine receptor 1 [K04153]
* Htr2c (110542683): 5-hydroxytryptamine receptor 2C isoform X1 [K04157]
* Htr2a (110554410): 5-hydroxytryptamine receptor 2A [K04157]
* Htr2b (110556120): 5-hydroxytryptamine receptor 2B [K04157]
* Htr4 (110562031): 5-hydroxytryptamine receptor 4 isoform X1 [K04160]
* Htr5a (110555363): 5-hydroxytryptamine receptor 5A [K04161]
* 110563120: 5-hydroxytryptamine receptor 5 [K04161]
* Htr6 (110544977): 5-hydroxytryptamine receptor 6 [K04162]
* Htr7 (110545270): 5-hydroxytryptamine receptor 7 isoform X2 [K04163]
* 110539373: type-1 angiotensin II receptor [K04166]
* Agtr1 (110563019): type-1 angiotensin II receptor [K04166]
* Agtr2 (110543144): angiotensin II receptor type 2 [K04167]
* Nmbr (110539472): neuromedin B receptor [K04168]
* Grpr (110541849): gastrin-releasing peptide receptor [K04169]
* Brs3 (110561797): bombesin receptor subtype-3 [K04170]
* Aplnr (110551983): apelin receptor [K04174]
* Cckar (110552764): cholecystokinin receptor type A [K04194]
* Cckbr (110566603): gastrin/cholecystokinin type B receptor [K04195]
* Ednra (110551099): endothelin-1 receptor [K04197]
* Ednrb (110543028): endothelin receptor type B isoform X1 [K04198]
* Mc1r (110545241): melanocortin 1 receptor [K04199]
* Mc2r (110562156): adrenocorticotropic hormone receptor [K04200]
* Mc3r (110555994): melanocortin 3 receptor [K04201]
* Mc4r (110540004): melanocortin 4 receptor [K04202]
* Mc5r (110562161): melanocortin 5 receptor [K04203]
* Npy1r (110562833): neuropeptide Y receptor type 1 [K04204]
* Npy2r (110560000): neuropeptide Y receptor type 2 [K04205]
* Npy4r2 (110548019): neuropeptide Y receptor type 4 [K04206]
* Npy5r (110562834): neuropeptide Y receptor type 5 [K04207]
* 110562727: neuropeptide Y receptor type 6 [K04208]
* 110541522: G protein-coupled receptor 83 [K04210]
* Gpr83 (110547531): G protein-coupled receptor 83 [K04210]
* Ntsr1 (110554917): neurotensin receptor type 1 [K04211]
* Ntsr2 (110541534): neurotensin receptor 2 [K04212]
* Oprd1 (110557183): delta-type opioid receptor [K04213]
* Oprk1 (110561570): kappa-type opioid receptor [K04214]
* Oprm1 (110565466): mu-type opioid receptor isoform X1 [K04215]
* Oprl1 (110554199): nociceptin receptor [K04216]
* Sstr1 (110561099): somatostatin receptor 1 [K04217]
* Sstr2 (110547401): somatostatin receptor 2 [K04218]
* Sstr3 (110548473): somatostatin receptor 3 [K04219]
* Sstr4 (110555880): somatostatin receptor 4 [K04220]
* Sstr5 (110548726): somatostatin receptor 5 [K04221]
* Tacr1 (110559959): substance-P receptor [K04222]
* Tacr2 (110563781): substance-K receptor [K04223]
* Tacr3 (110544265): neuromedin-K receptor [K04224]
* Avpr1a (110566283): vasopressin V1a receptor [K04226]
* Avpr1b (110550304): vasopressin V1b receptor [K04227]
* Avpr2 (110560452): arginine vasopressin receptor 2 [K04228]
* Oxtr (110548322): oxytocin receptor [K04229]
* Galr1 (110562064): galanin receptor 1 [K04230]
* Galr2 (110548148): galanin receptor 2 [K04231]
* Galr3 (110540645): galanin receptor 3 [K04232]
* F2rl1 (110551086): coagulation factor II (thrombin) receptor-like 1 [K04234]
* F2rl2 (110551088): proteinase-activated receptor 3 [K04235]
* F2rl3 (110563537): proteinase-activated receptor 4 [K04236]
* Hcrtr1 (110548813): hypocretin (orexin) receptor 1 [K04238]
* Hcrtr2 (110566077): hypocretin (orexin) receptor 2 [K04239]
* Npffr1 (110555916): neuropeptide FF receptor 1 [K04240]
* Uts2r (110548855): urotensin 2 receptor [K04241]
* Fshr (110552892): follicle stimulating hormone receptor [K04247]
* Lhcgr (110552899): lutropin-choriogonadotropic hormone receptor [K04248]
* Tshr (110561821): thyrotropin receptor [K04249]
* Ptger1 (110545849): prostaglandin E2 receptor EP1 subtype [K04258]
* Ptger2 (110563956): prostaglandin E2 receptor EP2 subtype isoform X1 [K04259]
* Ptger3 (110563508): prostaglandin E2 receptor EP3 subtype [K04260]
* Ptger4 (110563125): prostaglandin E2 receptor EP4 subtype [K04261]
* Ptgfr (110564899): prostaglandin F2-alpha receptor [K04262]
* Ptgir (110552636): prostacyclin receptor [K04263]
* Tbxa2r (110548537): thromboxane A2 receptor [K04264]
* Adora1 (110546745): adenosine receptor A1 [K04265]
* Adora2a (110553862): adenosine receptor A2a [K04266]
* Adora2b (110549785): adenosine receptor A2b [K04267]
* Adora3 (110562097): adenosine receptor A3 [K04268]
* P2ry2 (110550798): P2Y purinoceptor 2 [K04269]
* P2ry1 (110566209): P2Y purinoceptor 1 [K04270]
* P2ry4 (110564266): P2Y purinoceptor 4 [K04271]
* P2ry6 (110550784): P2Y purinoceptor 6 [K04272]
* Lpar6 (110553593): lysophosphatidic acid receptor 6 [K04273]
* P2ry10 (110540648): P2Y purinoceptor 10 [K04274]
* 110544941: P2Y purinoceptor 10 [K04274]
* Lpar4 (110541171): lysophosphatidic acid receptor 4 [K04275]
* Gpr35 (110545757): C-X-C chemokine receptor type 8 [K04276]
* Cnr1 (110547363): cannabinoid receptor 1 [K04277]
* Cnr2 (110545410): cannabinoid receptor 2 [K04278]
* Ptafr (110557186): platelet-activating factor receptor [K04279]
* Gnrhr (110565428): gonadotropin-releasing hormone receptor [K04280]
* Trhr (110540510): thyrotropin-releasing hormone receptor isoform X1 [K04282]
* 110545207: thyrotropin-releasing hormone receptor [K04282]
* Ghsr (110557492): growth hormone secretagogue receptor [K04284]
* Mtnr1a (110562785): melatonin receptor type 1A [K04285]
* Mtnr1b (110547530): melatonin receptor type 1B [K04286]
* Gpr50 (110543123): G protein-coupled receptor 50 [K04287]
* S1pr1 (110561456): sphingosine 1-phosphate receptor 1 [K04288]
* Lpar1 (110554214): lysophosphatidic acid receptor 1 isoform X1 [K04289]
* S1pr3 (110559070): sphingosine 1-phosphate receptor 3 [K04290]
* Lpar2 (110549164): lysophosphatidic acid receptor 2 [K04291]
* S1pr2 (110557851): sphingosine 1-phosphate receptor 2 [K04292]
* S1pr4 (110548536): sphingosine 1-phosphate receptor 4 [K04293]
* Lpar3 (110558300): lysophosphatidic acid receptor 3 isoform X1 [K04294]
* S1pr5 (110555764): sphingosine 1-phosphate receptor 5 [K04295]
* Ltb4r (110556530): leukotriene B4 receptor 1 [K04296]
* Ltb4r2 (110556531): leukotriene B4 receptor 2 [K04297]
* P2ry14 (110558725): P2Y purinoceptor 14 [K04299]
* Mas1 (110547872): proto-oncogene Mas [K04303]
* Rxfp1 (110540279): relaxin family peptide receptor 1 [K04306]
* Prlhr (110546459): prolactin releasing hormone receptor [K04314]
* Mchr1 (110550424): melanin-concentrating hormone receptor 1 [K04320]
* Cysltr1 (110566742): cysteinyl leukotriene receptor 1 [K04322]
* Cysltr2 (110553595): cysteinyl leukotriene receptor 2 [K04323]
* Ptgdr (110563960): prostaglandin D2 receptor [K04332]
* Calcr (110563225): calcitonin receptor [K04576]
* Calcrl (110565554): calcitonin receptor-like [K04577]
* Crhr1 (110545638): corticotropin-releasing factor receptor 1 isoform X1 [K04578]
* Crhr2 (110555128): corticotropin releasing hormone receptor 2 [K04579]
* Gipr (110551491): gastric inhibitory polypeptide receptor [K04580]
* Glp1r (110557789): glucagon-like peptide 1 receptor [K04581]
* Glp2r (110560195): glucagon-like peptide 2 receptor [K04582]
* Gcgr (110548806): glucagon receptor [K04583]
* Ghrhr (110555178): growth hormone releasing hormone receptor [K04584]
* Pth1r (110554983): parathyroid hormone/parathyroid hormone-related peptide receptor isoform X2 [K04585]
* Pth2r (110542045): parathyroid hormone receptor 2 [K04586]
* Adcyap1r1 (110555111): pituitary adenylate cyclase-activating polypeptide type I receptor [K04587]
* Sctr (110564314): secretin receptor [K04588]
* Vipr1 (110554662): vasoactive intestinal peptide receptor 1 [K04589]
* Grm1 (110566206): metabotropic glutamate receptor 1 isoform X1 [K04603]
* Grm5 (110539846): metabotropic glutamate receptor 5 isoform X1 [K04604]
* Grm2 (110560900): metabotropic glutamate receptor 2 [K04605]
* Grm3 (110555235): metabotropic glutamate receptor 3 [K04606]
* Grm4 (110543779): metabotropic glutamate receptor 4 [K04607]
* Grm6 (110559093): metabotropic glutamate receptor 6 [K04608]
* Grm7 (110542286): metabotropic glutamate receptor 7 [K04609]
* Grm8 (110566052): metabotropic glutamate receptor 8 [K04610]
* Gabbr2 (110551130): gamma-aminobutyric acid type B receptor subunit 2 [K04615]
* Gabbr1 (110563047): gamma-aminobutyric acid type B receptor subunit 1 isoform X1 [K04615]
* Gpr156 (110542863): gamma-aminobutyric acid type B receptor-like [K04617]
* Chrna1 (110556276): nicotinic acetylcholine receptor alpha-1 [K04803]
* Chrna2 (110559265): nicotinic acetylcholine receptor alpha-2 [K04804]
* Chrna3 (110552001): nicotinic acetylcholine receptor alpha-3 [K04805]
* Chrna4 (110554565): neuronal acetylcholine receptor subunit alpha-4 isoform X1 [K04806]
* Chrna5 (110551997): nicotinic acetylcholine receptor alpha-5 [K04807]
* Chrna6 (110540294): neuronal acetylcholine receptor subunit alpha-6 isoform X1 [K04808]
* 110561495: nicotinic acetylcholine receptor alpha-7 [K04809]
* Chrna9 (110558400): nicotinic acetylcholine receptor alpha-9 [K04810]
* Chrna10 (110557553): nicotinic acetylcholine receptor alpha-10 [K04811]
* Chrnb1 (110555140): nicotinic acetylcholine receptor beta-1 [K04812]
* Chrnb2 (110562049): neuronal acetylcholine receptor subunit beta-2 isoform X1 [K04813]
* Chrnb3 (110540295): nicotinic acetylcholine receptor beta-3 [K04814]
* Chrnb4 (110552731): nicotinic acetylcholine receptor beta-4 [K04815]
* Chrnd (110552952): nicotinic acetylcholine receptor delta [K04816]
* Chrne (110557334): nicotinic acetylcholine receptor epsilon [K04817]
* Chrng (110552961): nicotinic acetylcholine receptor gamma [K04818]
* Nmur1 (110564027): neuromedin U receptor 1 [K05052]
* Nmur2 (110539518): neuromedin U receptor 2 [K05053]
* Lepr (110559039): leptin receptor isoform X1 [K05062]
* Ghr (110563813): growth hormone receptor [K05080]
* Prlr (110566621): prolactin receptor isoform X1 [K05081]
* Gabra6 (110541491): gamma-aminobutyric acid receptor subunit alpha-6 isoform X1 [K05175]
* Gabra1 (110555027): gamma-aminobutyric acid receptor subunit alpha-1 [K05175]
* Gabra5 (110555457): gamma-aminobutyric acid receptor subunit alpha-5 [K05175]
* Gabra4 (110563007): gamma-aminobutyric acid receptor subunit alpha-4 isoform X1 [K05175]
* Gabra2 (110566282): gamma-aminobutyric acid receptor subunit alpha-2 [K05175]
* Gabra3 (132651450): gamma-aminobutyric acid receptor subunit alpha-3 [K05175]
* Gabrb3 (110555450): gamma-aminobutyric acid receptor subunit beta-3 isoform X3 [K05181]
* Gabrb2 (110562924): gamma-aminobutyric acid receptor subunit beta-2 [K05181]
* Gabrb1 (110563008): gamma-aminobutyric acid receptor subunit beta-1 [K05181]
* Gabrd (110560563): gamma-aminobutyric acid receptor subunit delta isoform X1 [K05184]
* Gabre (110542528): gamma-aminobutyric acid receptor subunit epsilon isoform X1 [K05185]
* Gabrg1 (110541160): gamma-aminobutyric acid receptor subunit gamma-1 [K05186]
* Gabrg2 (110563227): gamma-aminobutyric acid receptor subunit gamma-2 isoform X1 [K05186]
* Gabrg3 (110566366): gamma-aminobutyric acid receptor subunit gamma-3 [K05186]
* Gabrp (110557315): gamma-aminobutyric acid receptor subunit pi [K05189]
* Gabrr1 (110547374): gamma-aminobutyric acid receptor subunit rho-1 isoform X2 [K05190]
* Gabrr2 (110547376): gamma-aminobutyric acid receptor subunit rho-2 [K05190]
* Gabrr3 (110563476): gamma-aminobutyric acid receptor subunit rho-3 [K05190]
* Glra1 (110547209): glycine receptor subunit alpha-1 isoform X1 [K05193]
* Glra2 (110541653): glycine receptor alpha-2 [K05194]
* Glra3 (110565979): glycine receptor alpha-3 [K05195]
* Glrb (110563299): glycine receptor subunit beta isoform X1 [K05196]
* Gria1 (110551757): glutamate receptor 1 isoform X1 [K05197]
* Gria2 (110565366): glutamate receptor 2 isoform X6 [K05198]
* Gria3 (110565889): glutamate receptor 3 isoform X1 [K05199]
* Gria4 (110552644): glutamate receptor 4 isoform X4 [K05200]
* Grik1 (110539883): glutamate receptor, ionotropic kainate 1 [K05201]
* Grik2 (110565115): glutamate receptor, ionotropic kainate 2 [K05202]
* Grik3 (110540039): glutamate receptor, ionotropic kainate 3 [K05203]
* Grik4 (110559823): glutamate receptor, ionotropic kainate 4 [K05204]
* Grik5 (110566406): glutamate receptor, ionotropic kainate 5 [K05205]
* Grid1 (110548028): glutamate receptor delta-1 subunit [K05206]
* Grid2 (110540641): glutamate receptor ionotropic, delta-2 isoform X1 [K05207]
* Grin1 (110556997): glutamate receptor ionotropic, NMDA 1 isoform X1 [K05208]
* Grin2a (110561693): glutamate receptor ionotropic, NMDA 2A [K05209]
* Grin2c (110547611): glutamate receptor ionotropic, NMDA 2C isoform X1 [K05211]
* Grin2d (110550476): glutamate receptor ionotropic, NMDA 2D isoform X1 [K05212]
* Grin3a (110561324): glutamate receptor ionotropic, NMDA 3A isoform X1 [K05213]
* Grin3b (110551337): glutamate receptor ionotropic, NMDA 3B [K05214]
* P2rx1 (110559276): P2X purinoceptor 1 isoform X1 [K05215]
* P2rx2 (110553168): P2X purinoceptor 2 isoform X8 [K05216]
* P2rx3 (110551961): P2X purinoceptor 3 [K05217]
* P2rx4 (110545323): P2X purinoceptor 4 isoform X2 [K05218]
* P2rx5 (110559275): P2X purinoceptor 5 [K05219]
* P2rx7 (110545350): P2X purinoceptor 7 isoform X1 [K05220]
* P2rx6 (110559219): P2X purinoceptor 6 isoform X2 [K05221]
* Trpv1 (110559267): transient receptor potential cation channel subfamily V member 1 [K05222]
* Nmb (110565534): neuromedin B [K05223]
* Grp (110546635): gastrin-releasing peptide [K05224]
* Apln (110565393): apelin [K05225]
* Cck (110554656): cholecystokinin [K05226]
* Edn3 (110556821): endothelin-3 [K05227]
* Pomc (110555189): pro-opiomelanocortin [K05228]
* Npy (110545173): pro-neuropeptide Y [K05232]
* Pyy (110551886): peptide YY [K05233]
* Ppy (110551879): pancreatic polypeptide [K05234]
* Nts (110566105): neurotensin [K05235]
* Sst (110547526): somatostatin [K05237]
* Cort (110548139): cortistatin [K05238]
* Tac1 (110554783): tachykinin 1 [K05239]
* Tac3 (110561777): tachykinin 3 [K05240]
* Tac4 (110551198): tachykinin 4 [K05241]
* Avp (110558619): arginine vasopressin [K05242]
* Oxt (110558620): oxytocin-neurophysin 1 [K05243]
* Gal (110546450): galanin [K05244]
* Hcrt (110550923): hypocretin (orexin) neuropeptide [K05246]
* Npff (110552321): neuropeptide FF-amide peptide [K05247]
* Uts2 (110560426): urotensin 2 [K05248]
* Fshb (110557229): follitropin subunit beta [K05250]
* Tshb (110562999): thyrotropin subunit beta [K05251]
* Gnrh1 (110547750): gonadotropin-releasing hormone [K05252]
* Trh (110549258): thyrotropin-releasing hormone [K05253]
* Ghrl (110548951): ghrelin [K05254]
* Crh (110558030): corticoliberin [K05256]
* Ucn3 (110560696): urocortin 2/3 [K05257]
* Ucn2 (110564543): urocortin 2/3 [K05257]
* Gip (110553417): gastric inhibitory polypeptide [K05258]
* Gcg (110548637): glucagon [K05259]
* Ghrh (110565928): growth hormone-releasing hormone [K05260]
* Pth (110562910): parathyroid hormone [K05261]
* Adcyap1 (110564752): pituitary adenylate cyclase-activating polypeptide [K05262]
* Vip (110565927): vasoactive intestinal peptide [K05264]
* Npb (110548823): preproneuropeptide B [K05267]
* Npbwr1 (110561571): neuropeptides B/W receptor 1 [K05268]
* Prlh (110561135): prolactin-releasing peptide [K05269]
* Lep (110562957): leptin [K05424]
* 110547057: growth hormone [K05438]
* 110542666: prolactin [K05439]
* 110542667: prolactin [K05439]
* 110543443: prolactin [K05439]
* 110563396: prolactin [K05439]
* 110563397: prolactin [K05439]
* 110563905: prolactin [K05439]
* 110564591: prolactin [K05439]
* 110564593: prolactin [K05439]
* 110564594: prolactin [K05439]
* Thra (110558497): thyroid hormone receptor alpha [K05547]
* Tspo2 (110548737): translocator protein 2 [K05770, K28974]
* Tspo (110552096): translocator protein [K05770]
* Nr3c1 (110551547): glucocorticoid receptor [K05771]
* Iapp (110564561): islet amyloid polypeptide [K08039]
* Thrb (110559490): thyroid hormone receptor beta [K08362]
* Kiss1r (110551326): KISS1 receptor [K08374]
* Npffr2 (110562905): neuropeptide FF receptor 2 [K08375]
* Npsr1 (110564481): neuropeptide S receptor [K08376]
* Npbwr2 (110554824): neuropeptides B/W receptor 2 [K08377]
* 110546361: pyroglutamylated RF-amide peptide receptor [K08378]
* P2ry13 (110558726): P2Y purinoceptor 13 [K08388]
* Rxfp3 (110555886): relaxin family peptide receptor 3 [K08397]
* Rxfp4 (110549000): relaxin family peptide receptor 4 [K08398]
* Lhb (110560650): lutropin subunit beta [K08521]
* Cga (110551855): glycoprotein hormones alpha chain [K08522]
* Agt (110555411): angiotensinogen isoform X3 [K09821]
* Pdyn (110542248): proenkephalin-B [K15840]
* Edn1 (110544244): endothelin-1 [K16366]
* Edn2 (110547450): endothelin-2 [K16367]
* Pgrmc2 (110552047): membrane-associated progesterone receptor component [K17278]
* Pgrmc1 (110565069): membrane-associated progesterone receptor component [K17278]
* Penk (110562494): proenkephalin-A [K18832]
* 110547010: relaxin 1/2 [K21998]
* Insl3 (110549201): insulin-like 3 [K21999]
* Rln3 (110545810): relaxin 3 [K22000]
* Kiss1 (110546729): metastasis-suppressor KiSS-1 [K23140]
* Ucn (110547694): urocortin [K23142]
* Pth2 (110546814): tuberoinfundibular peptide of 39 residues [K23143]
* Slurp1 (110562599): secreted Ly-6/uPAR-related protein 1 [K23681]
* Slurp2 (132646018): secreted Ly-6/uPAR-related protein 2 [K23682]
* Uts2b (110564496): urotensin-2B [K24267]
* Adm2 (110549692): protein ADM2 [K25343]
* Apela (110549057): apelin receptor early endogenous ligand [K25355]
* 110557548: apelin receptor early endogenous ligand [K25355]
* Lypd6 (110561437): Ly-6/uPAR domain-containing protein 6 [K25367]
* Lypd6b (110558876): Ly-6/uPAR domain-containing protein 6B [K25368]
* Lynx1 (110562928): Ly-6/neurotoxin-like protein 1 [K25369]
* Gpha2 (110549338): glycoprotein hormone alpha-2 [K25483]
* Gphb5 (110557567): glycoprotein hormone beta-5 [K25484]
* Nps (110564884): neuropeptide S [K25691]
* Npvf (110545169): pro-FMRFamide-related neuropeptide VF [K25692]
* Spx (110562169): spexin [K25694]
* Paqr9 (110558277): membrane progestin receptor epsilon [K26170]
* Ogfr (110553524): opioid growth factor receptor [K27951]
* Ogfrl1 (110555656): opioid growth factor receptor [K27951]
